AGORA2 Campylobacter upsaliensis RM3195: Miscellaneous
Organism: Campylobacter upsaliensis RM3195
12 reactions and 13 genes.

1. ADP:alpha-D-aldose-1-phosphate adenylyltransferase
   ADP + beta-L-Aldose 1-phosphate <-> ADP-aldose + phosphate  (cytosol)
   Genes: WP_004276149.1

2. Amide hydrolase
   Amide + H2O <-> R total + Ammonium  (cytosol)
   Genes: CUP_RS02220

3. cyclic 2,3-diphosphoglycerate synthase
   2,3-bisphosphonato-D-glycerate(5-) + ATP + H+ <-> ADP + Cyclic 2,3-bisphospho-D-glycerate + phosphate  (cytosol)
   Genes: CUP_RS07440

4. D-Glyceraldehyde 3-phosphate phosphatase
   L-arginine + Glyceraldehyde 3-phosphate <-> H+ + L-N2-(2-Carboxyethyl)arginine + phosphate  (cytosol)
   Genes: CUP_RS00240 or WP_004274721.1

5. Carboxylic Acid Dissociation, EC 4.2.1.1
   CO2 + H2O <-> H+ + Bicarbonate  (cytosol)
   Genes: WP_004276066.1 or CUP_RS06920

6. S-Adenosyl-L-Methionine:tRNA Guanine N7-Methyltransferase;, EC 2.1.1.33
   tRNA-Containing-N7-Methylguanine + S-Adenosyl-L-homocysteine + H+ <-> tRNA-Guanine + S-Adenosyl-L-methionine  (cytosol)
   Genes: WP_004275556.1 or WP_004276510.1

7. Aminoacyl-tRNA Aminoacylhydrolase, EC 3.1.1.29
   N-Substituted-Aminoacyl-tRNA + H2O -> N-Substituted-Amino-Acid + tRNA  (cytosol)
   Genes: CUP_RS01605

8. alcohol:NAD+ oxidoreductase
   2-Hydroxymethylnaphthalene + NAD+ <-> 2-Naphthaldehyde + H+ + NADH  (cytosol)
   Genes: WP_004275900.1 or CUP_RS03365

9. alcohol:NAD+ oxidoreductase
   1-Hydroxymethylnaphthalene + NAD+ <-> 1-Naphthaldehyde + H+ + NADH  (cytosol)
   Genes: CUP_RS03365 or WP_004275900.1

10. primary_alcohol:NAD+ oxidoreductase
   Primary alcohol + NAD+ <-> Aldehyde + H+ + NADH  (cytosol)
   Genes: CUP_RS03365 or WP_004275900.1

11. Peroxidase (Multiple Substrates), EC 1.11.1.21, 1.11.1.6, 1.11.1.7
   Hydrogen peroxide + methanol -> formaldehyde + 2 H2O  (cytosol)
   Genes: WP_004276366.1

12. Secondary_alcohol:NAD+ oxidoreductase
   Secondary alcohol + NAD+ <-> H+ + Ketone + NADH  (cytosol)
   Genes: CUP_RS03365 or WP_004275900.1